Protein homeostasis > ubiquitin-proteasome system > 26S proteasome > 19S regulatory particle > lid subcomplex > regulatory component RPN8
Cucumis sativus, MapMan bin assignment (MapMan store resource 536)

Identifier: 19.2.5.2.2.5
Parent bin: Protein homeostasis > ubiquitin-proteasome system > 26S proteasome > 19S regulatory particle > lid subcomplex

Genes assigned to this bin (1):
- csav3_3g034050
